One subsystem of EMBL GEMs Desulfovibrio brasiliensis JCM 12178, a genome-scale metabolic model of Desulfovibrio brasiliensis JCM 12178: 17 reactions and 19 genes.
The model file names no subsystems; reactions are grouped by the subsystem or pathway that their identifiers have in BiGG, VMH, KEGG or MetaCyc, so a group may be only a fragment of its pathway.

- D-Erythrose 4-phosphate + H2O + Phosphoenolpyruvate → 2-Dehydro-3-deoxy-D-arabino-heptonate 7-phosphate + Phosphate in the cytosol. 3-deoxy-D-arabino-heptulosonate 7-phosphate synthetase (EC 2.5.1.54), no gene assigned.
- 2-Dehydro-3-deoxy-D-arabino-heptonate 7-phosphate → 3-Dehydroquinate + Phosphate in the cytosol. 3-dehydroquinate synthase (EC 4.2.3.4), no gene assigned.
- 3-Dehydroquinate → 3-Dehydroshikimate + H2O in the cytosol. 3-dehydroquinate dehydratase, irreversible (EC 4.2.1.10), encoded by WP_054648123.1.
- 3-Dehydroshikimate + H+ + NADPH ⇌ NADP+ + Shikimate in the cytosol. Shikimate dehydrogenase (EC 1.1.1.282), no gene assigned.
- ATP + Shikimate → ADP + H+ + Shikimate 5-phosphate in the cytosol. Shikimate kinase (EC 2.7.1.71), encoded by WP_054648010.1 or WP_054650800.1.
- Phosphoenolpyruvate + Shikimate 5-phosphate ⇌ 5-O-(1-Carboxyvinyl)-3-phosphoshikimate + Phosphate in the cytosol. 3-phosphoshikimate 1-carboxyvinyltransferase (EC 2.5.1.19), encoded by WP_054650912.1.
- 5-O-(1-Carboxyvinyl)-3-phosphoshikimate → Chorismate + Phosphate in the cytosol. Chorismate synthase (EC 4.2.3.5), encoded by WP_054648007.1.
- Chorismate + L-Glutamine → Anthranilate + L-Glutamate + H+ + Pyruvate in the cytosol. Anthranilate synthase (EC 4.1.3.27), encoded by WP_054650119.1 or WP_054653022.1.
- Anthranilate + 5-Phospho-alpha-D-ribose 1-diphosphate → Diphosphate + N-(5-Phospho-D-ribosyl)anthranilate in the cytosol. Anthranilate phosphoribosyltransferase (EC 2.4.2.18), encoded by WP_054650119.1.
- N-(5-Phospho-D-ribosyl)anthranilate → 1-(2-Carboxyphenylamino)-1-deoxy-D-ribulose 5-phosphate in the cytosol. Phosphoribosylanthranilate isomerase (irreversible) (EC 5.3.1.24), encoded by WP_054650916.1.
- 1-(2-Carboxyphenylamino)-1-deoxy-D-ribulose 5-phosphate + H+ → C'-(3-Indolyl)-glycerol 3-phosphate + CO2 + H2O in the cytosol. Indole-3-glycerol-phosphate synthase (EC 4.1.1.48), encoded by WP_054650914.1 or WP_054650916.1.
- C'-(3-Indolyl)-glycerol 3-phosphate + L-Serine → Glyceraldehyde 3-phosphate + H2O + L-Tryptophan in the cytosol. Tryptophan synthase (indoleglycerol phosphate) (EC 4.2.1.20), no gene assigned.
- 2-Oxoglutarate + L-Phenylalanine ⇌ L-Glutamate + Phenylpyruvate in the cytosol. Phenylalanine transaminase (EC 2.6.1.9), encoded by WP_054648082.1 or WP_054648383.1 or WP_054648642.1 or WP_054651071.1 or WP_054651785.1 or WP_054652397.1.
- 2-Oxoglutarate + L-Tyrosine ⇌ 3-(4-Hydroxyphenyl)pyruvate + L-Glutamate in the cytosol. Tyrosine transaminase (EC 2.6.1.1, 2.6.1.5, 2.6.1.57), encoded by WP_054648082.1 or WP_054648383.1 or WP_054651071.1 or WP_054651785.1 or WP_054652397.1.
- 3-(4-Hydroxyphenyl)pyruvate + CoA + Ferredoxin (oxidized form 4:2) ⇌ CO2 + H+ + 4 Hydroxyphenylacetyl CoA C29H42N7O18P3S + Ferredoxin (reduced form 4:2) in the cytosol. Indolepyruvate ferredoxin oxidoreductase (hydroxyphenylpyvurate), encoded by WP_054649557.1 and WP_054649558.1 and WP_054649560.1 and WP_054649562.1.
- CoA + Phenylpyruvate + Ferredoxin (oxidized form 4:2) ⇌ CO2 + H+ + Phenylacetyl-CoA + Ferredoxin (reduced form 4:2) in the cytosol. Indolepyruvate ferredoxin oxidoreductase (phenylpyvurate), encoded by WP_054649557.1 and WP_054649558.1 and WP_054649560.1 and WP_054649562.1.
- CoA + Indolepyruvate + Ferredoxin (oxidized form 4:2) ⇌ CO2 + H+ + Ferredoxin (reduced form 4:2) + S-2-(indol-3-yl)acetyl-CoA in the cytosol. Indolepyruvate ferredoxin oxidoreductase, encoded by WP_054649557.1 and WP_054649558.1 and WP_054649560.1 and WP_054649562.1.

Genes: WP_054650119.1, WP_054653022.1, WP_054648007.1, WP_054648123.1, WP_054650914.1, WP_054650916.1, WP_054649557.1, WP_054649558.1, WP_054649560.1, WP_054649562.1, WP_054648082.1, WP_054648383.1, WP_054648642.1, WP_054651071.1, WP_054651785.1, WP_054652397.1, WP_054650912.1, WP_054648010.1, WP_054650800.1

Subsystem: Tyrosine, Tryptophan, and Phenylalanine Metabolism